Organism: Tribonema minus. Proteins placed by automatic annotation (unreviewed entries).

Sub-pathway: dUMP from dCTP (dUTP route)
Step 2 of 2: dUTP diphosphatase (EC 3.6.1.23). Genes: JKP88DRAFT_223381 (A0A835YUJ2), JKP88DRAFT_143438 (A0A835YVT1), JKP88DRAFT_156957 (A0A835ZCC1)
  dUTP + H2O = dUMP + diphosphate + H(+) [RHEA:10248]

Not placed at a step:
Other members. Genes: JKP88DRAFT_272884 (A0A835YWU8), JKP88DRAFT_289572 (A0A836CFY5)

Pathway: dUMP biosynthesis (pyrimidine metabolism) in Tribonema minus.
